Lipoate biosynthesis in Oryzomicrobium terrae TPP412

Genome GCF_008274805.1 (Betaproteobacteria); 2 of 3 orthologous groups present.

- LipA, Lipoate synthase (COG0320; EC 2.8.1.8): OTERR_RS00655 (WP_054619771.1, 313 aa)
  [[Fe-S] cluster scaffold protein carrying a second [4Fe-4S](2+) cluster] + N(6)-octanoyl-L-lysyl-[protein] + 2 oxidized [2Fe-2S]-[ferredoxin] + 2 S-adenosyl-L-methionine + 4 H(+) = [[Fe-S] cluster scaffold protein] + N(6)-[(R)-dihydrolipoyl]-L-lysyl-[protein] + 4 Fe(3+) + 2 hydrogen sulfide + 2 5'-deoxyadenosine + 2 L-methionine + 2 reduced [2Fe-2S]-[ferredoxin]
- LipB, Lipoate-protein ligase B (COG0321; EC 2.3.1.181): OTERR_RS00650 (WP_149426374.1, 233 aa)
  octanoyl-[ACP] + L-lysyl-[protein] = N(6)-octanoyl-L-lysyl-[protein] + holo-[ACP] + H(+)
Not found in this genome: LplA (COG0095)
